Organism: Solanum lycopersicum
Source: MapMan bin assignment (MapMan store resource 539)

Subgroup 1 (1):
SppS

Trans-long-chain prenyl (1):
GPS

MapMan bin: Coenzyme metabolism > prenylquinone biosynthesis > solanesyl diphosphate synthase activities
Identifier: 7.8.2
Parent bin: Coenzyme metabolism > prenylquinone biosynthesis
Child terms with annotated genes: Coenzyme metabolism > prenylquinone biosynthesis > solanesyl diphosphate synthase activities > solanesyl diphosphate synthase (SPS1/2) (1); Coenzyme metabolism > prenylquinone biosynthesis > solanesyl diphosphate synthase activities > trans-long-chain prenyl diphosphate synthase (PPPS) (1)
